Purine catabolism in Kurthia senegalensis JC8E
Subsystem of AGORA2 Kurthia senegalensis JC8E, a genome-scale metabolic model of Kurthia senegalensis JC8E, version 2.01. It holds 9 reactions and 8 genes.
Reactions are grouped by the subsystem they have in other AGORA2 strains.

1. 5aizc decarboxylase, EC 4.1.1.21
   5-amino-1-(5-phospho-D-ribosyl)imidazole-4-carboxylate + proton -> 5-amino-1-(5-phospho-D-ribosyl)imidazole + Carbon dioxide  (cytoplasm)
   Genes: (KSHG_RS14470 and KSHG_RS14465) or KSHG_RS14465 or KSHG_RS14470

2. adenosine hydrolase, EC 3.2.2.8
   Adenosine + Water -> Adenine + D-ribose  (cytoplasm)
   Genes: KSHG_RS05230

3. Purine-Nucleoside Phosphorylase (Deoxyadenosine), EC 2.4.2.1
   2-deoxyadenosine + hydrogenphosphate <-> 2-Deoxy-D-ribose 1-phosphate + Adenine  (cytoplasm)
   Genes: KSHG_RS01625 or KSHG_RS04975

4. Purine-Nucleoside Phosphorylase (Deoxyguanosine), EC 2.4.2.1, 2.4.2.4
   Deoxyguanosine + hydrogenphosphate <-> 2-Deoxy-D-ribose 1-phosphate + Guanine  (cytoplasm)
   Genes: KSHG_RS01625 or KSHG_RS04975

5. Purine-Nucleoside Phosphorylase (Deoxyinosine), EC 2.4.2.1, 2.4.2.4
   Deoxyinosine + hydrogenphosphate <-> 2-Deoxy-D-ribose 1-phosphate + Hypoxanthine  (cytoplasm)
   Genes: KSHG_RS01625 or KSHG_RS04975

6. Purine-Nucleoside Phosphorylase (Inosine), EC 2.4.2.1, 2.4.2.15
   Inosine + hydrogenphosphate <-> Hypoxanthine + alpha-D-Ribose 1-phosphate  (cytoplasm)
   Genes: KSHG_RS01625 or KSHG_RS04975

7. Purine-Nucleoside Phosphorylase (Guanosine), EC 2.4.2.1, 2.4.2.15
   Guanosine + hydrogenphosphate <-> Guanine + alpha-D-Ribose 1-phosphate  (cytoplasm)
   Genes: KSHG_RS04975 or KSHG_RS01625

8. 5-Nucleotidase (IMP), EC 3.1.3.5, 3.1.3.99
   Water + IMP -> Inosine + hydrogenphosphate  (cytoplasm)
   Genes: KSHG_RS08550

9. Xanthine phosphoribosyltransferase, reversible, EC 2.4.2.22, 2.4.2.8
   Diphosphate + Xanthosine 5-phosphate <-> 5-Phospho-alpha-D-ribose 1-diphosphate + Xanthine  (cytoplasm)
   Genes: KSHG_RS15040 or KSHG_RS14740

Genes: KSHG_RS14470, KSHG_RS14465, KSHG_RS05230, KSHG_RS08550, KSHG_RS01625, KSHG_RS04975, KSHG_RS15040, KSHG_RS14740